A KEGG organism pathway
Organism: Cordyceps militaris (Eukaryotes > Fungi > Ascomycetes > Sordariomycetes)
Projected from a reference pathway through KEGG orthologs, so not all of it need apply to this organism.

[Reactions]
2-Oxo-3-hydroxy-4-phosphobutanoate <=> O-Phospho-4-hydroxy-L-threonine. O-Phospho-4-hydroxy-L-threonine + 2-Oxoglutarate <=> 2-Oxo-3-hydroxy-4-phosphobutanoate + L-Glutamate (R05085, EC 2.6.1.52). Catalysed by phosphoserine aminotransferase: CCM_07814.
Pyridoxine phosphate => Pyridoxal phosphate. Pyridoxine phosphate + Oxygen <=> Hydrogen peroxide + Pyridoxal phosphate (R00278, EC 1.4.3.5). Catalysed by pyridoxamine 5'-phosphate oxidase: CCM_03012, CCM_04235.
D-Ribose 5-phosphate + D-Glyceraldehyde 3-phosphate + L-Glutamine => Pyridoxal phosphate. D-Ribose 5-phosphate + D-Glyceraldehyde 3-phosphate + L-Glutamine <=> Pyridoxal phosphate + L-Glutamate + 3 H2O + Orthophosphate (R10089, EC 4.3.3.6). Catalysed by pyridoxal 5'-phosphate synthase pdxS subunit: CCM_03579; pyridoxal 5'-phosphate synthase pdxT subunit: CCM_03578.
O-Phospho-4-hydroxy-L-threonine => 4-Hydroxy-L-threonine. O-Phospho-4-hydroxy-L-threonine + H2O <=> 4-Hydroxy-L-threonine + Orthophosphate (R05086, EC 4.2.3.1). Catalysed by threonine synthase: CCM_08537.
Pyridoxine <=> Pyridoxal. Pyridoxine + NADP+ <=> Pyridoxal + NADPH + H+ (R01708, EC 1.1.1.65). Catalysed by pyridoxine 4-dehydrogenase: CCM_02321.
Pyridoxal => Pyridoxal phosphate. ATP + Pyridoxal <=> ADP + Pyridoxal phosphate (R00174, EC 2.7.1.35). Catalysed by pyridoxine kinase: CCM_05945.
Pyridoxine <=> Pyridoxal. Pyridoxine + Oxygen <=> Pyridoxal + Hydrogen peroxide (R01711, EC 1.4.3.5). Catalysed by pyridoxamine 5'-phosphate oxidase: CCM_03012, CCM_04235.
Pyridoxine => Pyridoxine phosphate. ATP + Pyridoxine <=> ADP + Pyridoxine phosphate (R01909, EC 2.7.1.35). Catalysed by pyridoxine kinase: CCM_05945.
Pyridoxamine phosphate => Pyridoxal phosphate. Pyridoxamine phosphate + H2O + Oxygen <=> Pyridoxal phosphate + Ammonia + Hydrogen peroxide (R00277, EC 1.4.3.5). Catalysed by pyridoxamine 5'-phosphate oxidase: CCM_03012, CCM_04235.
Pyridoxamine <=> Pyridoxal. Pyridoxamine + H2O + Oxygen <=> Pyridoxal + Ammonia + Hydrogen peroxide (R01710, EC 1.4.3.5). Catalysed by pyridoxamine 5'-phosphate oxidase: CCM_03012, CCM_04235.
Pyridoxamine => Pyridoxamine phosphate. ATP + Pyridoxamine <=> ADP + Pyridoxamine phosphate (R02493, EC 2.7.1.35). Catalysed by pyridoxine kinase: CCM_05945.

The pathway described above: Vitamin B6 metabolism - Cordyceps militaris
KEGG pathway cmt00750
Class: Metabolism > Metabolism of cofactors and vitamins

[Modules complete in this genome]
Pyridoxal phosphate biosynthesis, R5P + glyceraldehyde-3P + glutamine => pyridoxal-P (M00916)
